Glutamine biosynthesis in Sulfurovum NBC37-1

Genome GCF_000010345.1 (Campylobacterota); 6 of 6 orthologous groups present.

- GdhA, Glutamate dehydrogenase (COG0334; EC 1.4.1.2;EC 1.4.1.4): SUN_RS09985 (WP_012083696.1, 453 aa)
- GlnA, Glutamine synthetase (COG0174; EC 6.3.1.2): SUN_RS01840 (WP_011980046.1, 476 aa)
- GltB1, Glutamate synthase domain 1 (COG0067; EC 1.4.1.13): SUN_RS04695 (WP_011980598.1, 1471 aa)
- GltB2, Glutamate synthase domain 2 (COG0069; EC 1.4.1.13): SUN_RS04695 (WP_011980598.1, 1471 aa), SUN_RS07605 (WP_011981152.1, 562 aa), SUN_RS10295 (WP_012083748.1, 583 aa)
- GltB3, Glutamate synthase domain 3 (COG0070; EC 1.4.1.13): SUN_RS04695 (WP_011980598.1, 1471 aa)
- GltD, NADPH-dependent glutamate synthase small chain (COG0493; EC 1.4.1.13): SUN_RS11550 (WP_012084003.1, 669 aa)
